# DNA damage response > homologous recombination repair (HR) > Smc5-Smc6 complex > NSE2-SMC5-SMC6 subcomplex > component SMC5

Organism: Davidia involucrata
Source: MapMan bin assignment (PLAZA 5.0)

Genes assigned to this bin (1):
- Dinv09311

Identifier: 14.3.6.1.1
Parent bin: DNA damage response > homologous recombination repair (HR) > Smc5-Smc6 complex > NSE2-SMC5-SMC6 subcomplex
